Organism: Callithrix jacchus

Ligands in cell-cell communication lists:
- FAT4: listed by ConnectomeDB2025; inferred from the human pair; PMID 21303848, 24056717, 28826487

Receptor: DCHS1